Phaseic acid biosynthesis

Organism: Vigna angularis
Source: Plant Reactome R-VAN-1119609; GO: phaseic acid biosynthetic process (GO:0010379)

Inferred computationally, by protein orthology, from the curated rice pathway; names of forms and residue numbers follow that pathway's proteins.

Parent pathway: Secondary metabolism

Steps:

(1) (+)-abscisic acid 8'-hydroxylase
Equation: ABA + NADPH + H+ + O2 -> 8'-hydroxyabscisate + NADP+ + H2O
Takes place in: cytosol
Catalyst: Homologues of cytochrome P450 (LOC_OS02G47470.1), (+)-abscisic acid 8'-hydroxylase activity (EC 1.14.14.137)
Where:
  ABA = (+)-abscisate
  Homologues of cytochrome P450 (LOC_OS02G47470.1) = any of LOC108335963, LR48_Vigan01g159400

Participating genes (2): LOC108335963, LR48_Vigan01g159400